Carbohydrate-active enzymes of one genome, by CAZy family (locus or protein name [GenBank protein]).
Glycoside Hydrolases (GH) in 53 proteins; GlycosylTransferases (GT) in 42 proteins; Polysaccharide Lyases (PL) in 2 proteins; Carbohydrate Esterases (CE) in 3 proteins; Carbohydrate-Binding Modules (CBM) in 5 proteins

GH1 (10): LACPH_002537 [WLV77760.1]; LACPH_000281 (LacG) [WLV78328.1]; LACPH_002637 [WLV79476.1]; LACPH_000374 [WLV78419.1]; LACPH_002009 [WLV77274.1]; LACPH_000386 [WLV78429.1]; LACPH_000379 [WLV78422.1]; LACPH_000587 [WLV78614.1]; LACPH_001030 [WLV79001.1]; LACPH_000630 [WLV78655.1]
GH2 (2): LACPH_000043 (UidA) [WLV78098.1]; LACPH_000400 (EbgA) [WLV78443.1]
GH3 (2): LACPH_000638 [WLV78663.1]; LACPH_000981 [WLV78954.1]
GH4 (1): LACPH_002604 [WLV77824.1]
GH13 (4): LACPH_002565 [WLV77786.1]; LACPH_000557 (TreC) [WLV78589.1]; LACPH_001926 [WLV77195.1]; LACPH_001849 [WLV77123.1]
GH18 (1): LACPH_002534 [WLV77757.1]
GH20 (1): LACPH_000288 [WLV78335.1]
GH25 (3): LACPH_000409 [WLV78452.1]; LACPH_000990 [WLV78963.1]; LACPH_001822 [WLV77097.1]
GH25+CBM50 (1): LACPH_000531 [WLV78564.1]
GH29 (2): LACPH_002501 [WLV77726.1]; LACPH_002667 [WLV77884.1]
GH30 (1): LACPH_000053 [WLV78108.1]
GH31+CBM32 (1): LACPH_002678 [WLV77895.1]
GH32 (1): LACPH_001928 [WLV77197.1]
GH35 (1): LACPH_000296 [WLV78343.1]
GH36 (2): LACPH_000952 [WLV78926.1]; LACPH_001898 [WLV77167.1]
GH38 (1): LACPH_002540 [WLV77763.1]
GH43 (2): LACPH_002732 [WLV77948.1]; LACPH_000061 [WLV78116.1]
GH59 (2): LACPH_000044 [WLV78099.1]; LACPH_000060 [WLV78115.1]
GH63 (1): LACPH_000403 [WLV78446.1]
GH65 (1): LACPH_000901 [WLV78878.1]
GH73 (1): LACPH_001040 [WLV79011.1]
GH78 (1): LACPH_002261 [WLV77508.1]
GH88 (1): LACPH_002575 [WLV77796.1]
GH105 (1): LACPH_002584 [WLV77804.1]
GH115 (1): LACPH_002740 (fragment) [WLV77956.1]
GH125 (1): LACPH_002539 [WLV77762.1]
GH127 (1): LACPH_001212 [WLV79168.1]
GH136 (1): LACPH_002567 [WLV77788.1]
GH170 (3): LACPH_002754 [WLV77970.1]; LACPH_000124 [WLV78176.1]; LACPH_001894 [WLV77163.1]
GT2 (11): LACPH_001035 [WLV79006.1]; LACPH_000645 [WLV78670.1]; LACPH_001007 [WLV78979.1]; LACPH_000250 [WLV78300.1]; LACPH_000204 [WLV78255.1]; LACPH_000596 [WLV78623.1]; LACPH_001873 [WLV77143.1]; LACPH_001830 [WLV77105.1]; LACPH_001819 [WLV77095.1]; LACPH_001825 [WLV77100.1]; LACPH_001869 [WLV77139.1]
GT4 (13): LACPH_002291 [WLV77537.1]; LACPH_001059 [WLV79028.1]; LACPH_001014 [WLV78985.1]; LACPH_001013 [WLV78984.1]; LACPH_000790 [WLV78782.1]; LACPH_001017 [WLV78988.1]; LACPH_002803 [WLV78017.1]; LACPH_002292 [WLV77538.1]; LACPH_001027 [WLV78998.1]; LACPH_000789 [WLV78781.1]; LACPH_001016 (Asp1) [WLV78987.1]; LACPH_001818 [WLV77094.1]; LACPH_001872 [WLV77142.1]
GT5 (1): LACPH_001851 (GlgA) [WLV77125.1]
GT8 (6): LACPH_000949 [WLV78923.1]; LACPH_001010 [WLV78982.1]; LACPH_001019 [WLV78990.1]; LACPH_001018 [WLV78989.1]; LACPH_000950 [WLV78924.1]; LACPH_001020 [WLV78991.1]
GT28 (1): LACPH_001183 (MurG) [WLV79140.1]
GT32 (1): LACPH_001829 [WLV77104.1]
GT35 (1): LACPH_001850 [WLV77124.1]
GT51 (3): LACPH_001376 [WLV79327.1]; LACPH_000740 [WLV78760.1]; LACPH_001612 [WLV76909.1]
GT119 (2): LACPH_001223 [WLV79179.1]; LACPH_001098 [WLV79064.1]
GT122 (1): LACPH_001814 [WLV77090.1]
GT125 (1): LACPH_001870 [WLV77140.1]
GTnc (1): LACPH_002282 [WLV77528.1]
PL8 (1): LACPH_002585 [WLV77805.1]
PL12 (1): LACPH_002569 [WLV77790.1]
CE4 (1): LACPH_001812 [WLV79445.1]
CE9 (2): LACPH_000295 (NagA) [WLV78342.1]; LACPH_001685 (NagA) [WLV76977.1]
CBM34+GH13 (1): LACPH_000900 [WLV78877.1]
CBM48+GH13 (1): LACPH_001854 (GlgB) [WLV77128.1]
CBM50 (1): LACPH_001279 [WLV79233.1]

The entry described above is Lacticaseibacillus parahuelsenbergensis NCIMB 15471.